Active Dual specificity mitogen-activated protein kinase kinase 2 (Ribosomal protein S6 kinase alpha-6, Rps6ka6, UniProt Q7TPS0)

Organism: Mus musculus
EC: 2.7.11.1

Function
Constitutively active serine/threonine-protein kinase that exhibits growth-factor-independent kinase activity and that may participate in p53/TP53-dependent cell growth arrest signaling and play an inhibitory role during embryogenesis.

Reactions catalysed
Inactive Mitogen-activated protein kinase 1 => Active Mitogen-activated protein kinase 1

Reactions it takes part in
Inactive Dual specificity mitogen-activated protein kinase kinase 2 => Active Dual specificity mitogen-activated protein kinase kinase 2; catalysed by RAF proto-oncogene serine/threonine-protein kinase recruited by GTPase HRas